Organism: Trichuris suis. Proteins placed by automatic annotation (unreviewed entries).

Sub-pathway: dimethylallyl diphosphate from isopentenyl diphosphate
Step 1 of 1: isopentenyl-diphosphate Delta-isomerase (EC 5.3.3.2). Genes: M513_08293 (A0A085NHJ0)
  isopentenyl diphosphate = dimethylallyl diphosphate [RHEA:23284]

Pathway: dimethylallyl diphosphate biosynthesis (isoprenoid biosynthesis) in Trichuris suis.
